transport > cyclic nucleotide or calcium regulated channels
Physcomitrium patens, MapMan bin assignment (MapMan 3, cosmoss V1.6)

Identifier: 34.22
Parent bin: transport

Genes assigned to this bin (10):
- Pp1s149_65V6.1
- Pp1s183_83V6.1
- Pp1s189_85V6.1
- Pp1s204_120V6.1
- Pp1s204_120V6.2
- Pp1s211_70V6.1
- Pp1s37_149V6.1
- Pp1s68_102V6.1
- Pp1s90_245V6.1
- Pp1s99_40V6.1
